Pathway: Thiamine metabolism - Corynebacterium ureicelerivorans
KEGG pathway cuv00730
Organism: Corynebacterium ureicelerivorans (Prokaryotes > Bacteria > Actinomycetota > Corynebacterium)
Projected from a reference pathway through KEGG orthologs, so not all of it need apply to this organism.
Class: Metabolism > Metabolism of cofactors and vitamins

## Thiamine biosynthesis, prokaryotes, AIR (+ DXP/glycine) => TMP/TPP (module M00895, partly present)
1) Sulfur-carrier protein => Adenylyl-[sulfur-carrier protein]. Reaction R07459. No gene is listed for this step.
2) Adenylyl-[sulfur-carrier protein] => Thiocarboxy-[sulfur-carrier protein]. Reaction R07461. No gene is listed for this step.
3) New starting compound: Glycine => Iminoglycine. Glycine + Oxygen <=> Iminoglycine + Hydrogen peroxide (R07463, EC 1.4.3.19). Catalysed by glycine oxidase: CUREI_02705.
4) 1-Deoxy-D-xylulose 5-phosphate + Iminoglycine + Thiocarboxy-[sulfur-carrier protein] => 2-[(2R,5Z)-2-Carboxy-4-methylthiazol-5(2H)-ylidene]ethyl phosphate. 1-Deoxy-D-xylulose 5-phosphate + Iminoglycine + Thiocarboxy-[sulfur-carrier protein] <=> 2-[(2R,5Z)-2-Carboxy-4-methylthiazol-5(2H)-ylidene]ethyl phosphate + Sulfur-carrier protein + 2 H2O (R10247, EC 2.8.1.10). Catalysed by thiazole synthase: CUREI_02695.
5) 2-[(2R,5Z)-2-Carboxy-4-methylthiazol-5(2H)-ylidene]ethyl phosphate => 2-(2-Carboxy-4-methylthiazol-5-yl)ethyl phosphate. Reaction R09977. No gene is listed for this step.
6) New starting compound: Aminoimidazole ribotide => 4-Amino-2-methyl-5-(phosphooxymethyl)pyrimidine. Aminoimidazole ribotide + S-Adenosyl-L-methionine <=> 4-Amino-2-methyl-5-(phosphooxymethyl)pyrimidine + 5'-Deoxyadenosine + L-Methionine + Formate + CO (R03472, EC 4.1.99.17). Catalysed by phosphomethylpyrimidine synthase: CUREI_02805.
7) 4-Amino-2-methyl-5-(phosphooxymethyl)pyrimidine => 4-Amino-5-hydroxymethyl-2-methylpyrimidine diphosphate. ATP + 4-Amino-2-methyl-5-(phosphooxymethyl)pyrimidine <=> ADP + 4-Amino-5-hydroxymethyl-2-methylpyrimidine diphosphate (R04509, EC 2.7.4.7). Catalysed by hydroxymethylpyrimidine/phosphomethylpyrimidine kinase: CUREI_01635.
8) 4-Amino-5-hydroxymethyl-2-methylpyrimidine diphosphate + 2-(2-Carboxy-4-methylthiazol-5-yl)ethyl phosphate => Thiamin monophosphate. 4-Amino-5-hydroxymethyl-2-methylpyrimidine diphosphate + 2-(2-Carboxy-4-methylthiazol-5-yl)ethyl phosphate <=> Thiamin monophosphate + Diphosphate + CO2 (R10712, EC 2.5.1.3). Catalysed by thiamine-phosphate pyrophosphorylase: CUREI_02710.
9) Thiamin monophosphate => Thiamin diphosphate. ATP + Thiamin monophosphate <=> ADP + Thiamin diphosphate (R00617, EC 2.7.4.16). Catalysed by thiamine-monophosphate kinase: CUREI_05510.

## Thiamine salvage pathway, HMP/HET => TMP (module M00899, partly present)
1) 5-(2-Hydroxyethyl)-4-methylthiazole => 4-Methyl-5-(2-phosphooxyethyl)thiazole. Reaction R04448. No gene is listed for this step.
2) New starting compound: 4-Amino-5-hydroxymethyl-2-methylpyrimidine => 4-Amino-2-methyl-5-(phosphooxymethyl)pyrimidine. ATP + 4-Amino-5-hydroxymethyl-2-methylpyrimidine <=> ADP + 4-Amino-2-methyl-5-(phosphooxymethyl)pyrimidine (R03471, EC 2.7.1.49). Catalysed by hydroxymethylpyrimidine/phosphomethylpyrimidine kinase: CUREI_01635.
3) 4-Amino-2-methyl-5-(phosphooxymethyl)pyrimidine => 4-Amino-5-hydroxymethyl-2-methylpyrimidine diphosphate. Reaction R04509 (CUREI_01635), as in step 7 of module M00895.
4) 4-Amino-5-hydroxymethyl-2-methylpyrimidine diphosphate + 4-Methyl-5-(2-phosphooxyethyl)thiazole => Thiamin monophosphate. 4-Amino-5-hydroxymethyl-2-methylpyrimidine diphosphate + 4-Methyl-5-(2-phosphooxyethyl)thiazole <=> Diphosphate + Thiamin monophosphate (R03223, EC 2.5.1.3). Catalysed by thiamine-phosphate pyrophosphorylase: CUREI_02710.

## Further reactions
Thiamin monophosphate => Thiamine. Thiamin monophosphate + H2O <=> Thiamine + Orthophosphate (R02135, EC 3.1.3.100). Catalysed by ribosome biogenesis GTPase / thiamine phosphate phosphatase: CUREI_02480.
Thiamin diphosphate => Thiamin monophosphate. Thiamin diphosphate + H2O <=> Thiamin monophosphate + Orthophosphate (R00615, EC 3.6.1.-). Catalysed by ribosome biogenesis GTPase / thiamine phosphate phosphatase: CUREI_02480.
Thiamin diphosphate => Thiamin triphosphate. Thiamin diphosphate + ADP <=> Thiamin triphosphate + AMP (R11319, EC 2.7.4.3). Catalysed by adenylate kinase: CUREI_01730.
D-Glyceraldehyde 3-phosphate + Pyruvate => 1-Deoxy-D-xylulose 5-phosphate. Pyruvate + D-Glyceraldehyde 3-phosphate <=> 1-Deoxy-D-xylulose 5-phosphate + CO2 (R05636, EC 2.2.1.7). Catalysed by 1-deoxy-D-xylulose-5-phosphate synthase: CUREI_06935.
[Enzyme]-cysteine + L-Cysteine => [Enzyme]-S-sulfanylcysteine. [Enzyme]-cysteine + L-Cysteine <=> [Enzyme]-S-sulfanylcysteine + L-Alanine (R07460, EC 2.8.1.7). Catalysed by cysteine desulfurase: CUREI_05135.
